Pathway: Fatty acid degradation - Polistes fuscatus (common paper wasp)
KEGG pathway pfuc00071
Organism: Polistes fuscatus (common paper wasp) (Eukaryotes > Animals > Insects > Hymenoptera)
Derived from the reference map by orthology, which does not show that the pathway is active here.
Class: Metabolism > Lipid metabolism

## beta-Oxidation (module M00087, complete in this genome)
Step 1: Palmitoyl-CoA => trans-Hexadec-2-enoyl-CoA. Palmitoyl-CoA + FAD <=> trans-Hexadec-2-enoyl-CoA + FADH2 (R01279, EC 1.3.8.7, 1.3.8.9). Catalysed by acyl-CoA dehydrogenase: 122525581, 122525582; very long chain acyl-CoA dehydrogenase: Acadvl (122517614).
Step 2: trans-Hexadec-2-enoyl-CoA <=> (S)-3-Hydroxyhexadecanoyl-CoA. (S)-3-Hydroxyhexadecanoyl-CoA <=> trans-Hexadec-2-enoyl-CoA + H2O (R04738, EC 4.2.1.17). Catalysed by enoyl-CoA hydratase: Echs1 (122526013); enoyl-CoA hydratase / long-chain 3-hydroxyacyl-CoA dehydrogenase: Mtpalpha (122516683).
Step 3: (S)-3-Hydroxyhexadecanoyl-CoA <=> 3-Oxopalmitoyl-CoA. (S)-3-Hydroxyhexadecanoyl-CoA + NAD+ <=> 3-Oxopalmitoyl-CoA + NADH + H+ (R04737, EC 1.1.1.211). Catalysed by enoyl-CoA hydratase / long-chain 3-hydroxyacyl-CoA dehydrogenase: Mtpalpha.
Step 4: 3-Oxopalmitoyl-CoA <=> Tetradecanoyl-CoA + Acetyl-CoA. Tetradecanoyl-CoA + Acetyl-CoA <=> CoA + 3-Oxopalmitoyl-CoA (R03991, EC 2.3.1.16). Catalysed by acetyl-CoA acyltransferase 2: yip2 (122515080); acetyl-CoA acyltransferase: Mtpbeta (122518353).
Step 5: Tetradecanoyl-CoA => trans-Tetradec-2-enoyl-CoA. Tetradecanoyl-CoA + FAD <=> trans-Tetradec-2-enoyl-CoA + FADH2 (R03990, EC 1.3.8.7, 1.3.8.9). Catalysed by acyl-CoA dehydrogenase: 122525581, 122525582; very long chain acyl-CoA dehydrogenase: Acadvl.
Step 6: trans-Tetradec-2-enoyl-CoA <=> (S)-3-Hydroxytetradecanoyl-CoA. (S)-3-Hydroxytetradecanoyl-CoA <=> trans-Tetradec-2-enoyl-CoA + H2O (R04740, EC 4.2.1.17). Catalysed by enoyl-CoA hydratase: Echs1; enoyl-CoA hydratase / long-chain 3-hydroxyacyl-CoA dehydrogenase: Mtpalpha.
Step 7: (S)-3-Hydroxytetradecanoyl-CoA <=> 3-Oxotetradecanoyl-CoA. (S)-3-Hydroxytetradecanoyl-CoA + NAD+ <=> 3-Oxotetradecanoyl-CoA + NADH (R04739, EC 1.1.1.211). Catalysed by enoyl-CoA hydratase / long-chain 3-hydroxyacyl-CoA dehydrogenase: Mtpalpha.
Step 8: 3-Oxotetradecanoyl-CoA <=> Lauroyl-CoA + Acetyl-CoA. Lauroyl-CoA + Acetyl-CoA <=> CoA + 3-Oxotetradecanoyl-CoA (R03858, EC 2.3.1.16). Catalysed by acetyl-CoA acyltransferase 2: yip2; acetyl-CoA acyltransferase: Mtpbeta.
Step 9: Lauroyl-CoA => 2-trans-Dodecenoyl-CoA. Lauroyl-CoA + FAD <=> 2-trans-Dodecenoyl-CoA + FADH2 (R03857, EC 1.3.8.7). Catalysed by acyl-CoA dehydrogenase: 122525581, 122525582.
Step 10: 2-trans-Dodecenoyl-CoA <=> (S)-3-Hydroxydodecanoyl-CoA. (S)-3-Hydroxydodecanoyl-CoA <=> 2-trans-Dodecenoyl-CoA + H2O (R04170, EC 4.2.1.17). Catalysed by enoyl-CoA hydratase: Echs1; enoyl-CoA hydratase / long-chain 3-hydroxyacyl-CoA dehydrogenase: Mtpalpha.
Step 11: (S)-3-Hydroxydodecanoyl-CoA <=> 3-Oxododecanoyl-CoA. (S)-3-Hydroxydodecanoyl-CoA + NAD+ <=> 3-Oxododecanoyl-CoA + NADH + H+ (R04741, EC 1.1.1.211). Catalysed by enoyl-CoA hydratase / long-chain 3-hydroxyacyl-CoA dehydrogenase: Mtpalpha.
Step 12: 3-Oxododecanoyl-CoA <=> Decanoyl-CoA + Acetyl-CoA. Decanoyl-CoA + Acetyl-CoA <=> CoA + 3-Oxododecanoyl-CoA (R04742, EC 2.3.1.16). Catalysed by acetyl-CoA acyltransferase 2: yip2; acetyl-CoA acyltransferase: Mtpbeta.
Step 13: Decanoyl-CoA => trans-Dec-2-enoyl-CoA. Decanoyl-CoA + FAD <=> trans-Dec-2-enoyl-CoA + FADH2 (R04754, EC 1.3.8.7). Catalysed by acyl-CoA dehydrogenase: 122525581, 122525582.
Step 14: trans-Dec-2-enoyl-CoA <=> (S)-Hydroxydecanoyl-CoA. (S)-Hydroxydecanoyl-CoA <=> trans-Dec-2-enoyl-CoA + H2O (R04744, EC 4.2.1.17). Catalysed by enoyl-CoA hydratase: Echs1; enoyl-CoA hydratase / long-chain 3-hydroxyacyl-CoA dehydrogenase: Mtpalpha.
Step 15: (S)-Hydroxydecanoyl-CoA <=> 3-Oxodecanoyl-CoA. (S)-Hydroxydecanoyl-CoA + NAD+ <=> 3-Oxodecanoyl-CoA + NADH + H+ (R04743, EC 1.1.1.211). Catalysed by enoyl-CoA hydratase / long-chain 3-hydroxyacyl-CoA dehydrogenase: Mtpalpha.
Step 16: 3-Oxodecanoyl-CoA <=> Octanoyl-CoA + Acetyl-CoA. Octanoyl-CoA + Acetyl-CoA <=> CoA + 3-Oxodecanoyl-CoA (R03778, EC 2.3.1.16). Catalysed by acetyl-CoA acyltransferase 2: yip2; acetyl-CoA acyltransferase: Mtpbeta.
Step 17: Octanoyl-CoA => trans-Oct-2-enoyl-CoA. Octanoyl-CoA + FAD <=> trans-Oct-2-enoyl-CoA + FADH2 (R03777, EC 1.3.8.7). Catalysed by acyl-CoA dehydrogenase: 122525581, 122525582.
Step 18: trans-Oct-2-enoyl-CoA <=> (S)-3-Hydroxyoctanoyl-CoA. (S)-3-Hydroxyoctanoyl-CoA <=> trans-Oct-2-enoyl-CoA + H2O (R04746, EC 4.2.1.17). Catalysed by enoyl-CoA hydratase: Echs1; enoyl-CoA hydratase / long-chain 3-hydroxyacyl-CoA dehydrogenase: Mtpalpha.
Step 19: (S)-3-Hydroxyoctanoyl-CoA <=> 3-Oxooctanoyl-CoA. (S)-3-Hydroxyoctanoyl-CoA + NAD+ <=> 3-Oxooctanoyl-CoA + NADH + H+ (R04745, EC 1.1.1.211). Catalysed by enoyl-CoA hydratase / long-chain 3-hydroxyacyl-CoA dehydrogenase: Mtpalpha.
Step 20: 3-Oxooctanoyl-CoA <=> Hexanoyl-CoA + Acetyl-CoA. Hexanoyl-CoA + Acetyl-CoA <=> CoA + 3-Oxooctanoyl-CoA (R04747, EC 2.3.1.16). Catalysed by acetyl-CoA acyltransferase 2: yip2; acetyl-CoA acyltransferase: Mtpbeta.
Step 21: Hexanoyl-CoA => trans-Hex-2-enoyl-CoA. Hexanoyl-CoA + FAD <=> trans-Hex-2-enoyl-CoA + FADH2 (R04751, EC 1.3.8.1, 1.3.8.5, 1.3.8.7). Catalysed by butyryl-CoA dehydrogenase: Arc42 (122523895); acyl-CoA dehydrogenase: 122525581, 122525582; short-chain 2-methylacyl-CoA dehydrogenase: 122515375.
Step 22: trans-Hex-2-enoyl-CoA <=> (S)-Hydroxyhexanoyl-CoA. (S)-Hydroxyhexanoyl-CoA <=> trans-Hex-2-enoyl-CoA + H2O (R04749, EC 4.2.1.17). Catalysed by enoyl-CoA hydratase: Echs1; enoyl-CoA hydratase / long-chain 3-hydroxyacyl-CoA dehydrogenase: Mtpalpha.
Step 23: (S)-Hydroxyhexanoyl-CoA <=> 3-Oxohexanoyl-CoA. (S)-Hydroxyhexanoyl-CoA + NAD+ <=> 3-Oxohexanoyl-CoA + NADH + H+ (R04748, EC 1.1.1.211). Catalysed by enoyl-CoA hydratase / long-chain 3-hydroxyacyl-CoA dehydrogenase: Mtpalpha.
Step 24: 3-Oxohexanoyl-CoA <=> Butanoyl-CoA + Acetyl-CoA. Acetyl-CoA + Butanoyl-CoA <=> CoA + 3-Oxohexanoyl-CoA (R01177, EC 2.3.1.16, 2.3.1.9). Catalysed by acetyl-CoA C-acetyltransferase: Acat1 (122515736), Acat2 (122522330); acetyl-CoA acyltransferase 2: yip2; acetyl-CoA acyltransferase: Mtpbeta.
Step 25: Butanoyl-CoA => Crotonoyl-CoA. Butanoyl-CoA + FAD <=> FADH2 + Crotonoyl-CoA (R01175, EC 1.3.8.1, 1.3.8.7). Catalysed by butyryl-CoA dehydrogenase: Arc42; acyl-CoA dehydrogenase: 122525581, 122525582; short-chain 2-methylacyl-CoA dehydrogenase: 122515375.
Step 26: Crotonoyl-CoA <=> (S)-3-Hydroxybutanoyl-CoA. (S)-3-Hydroxybutanoyl-CoA <=> Crotonoyl-CoA + H2O (R03026, EC 4.2.1.17). Catalysed by enoyl-CoA hydratase: Echs1; enoyl-CoA hydratase / long-chain 3-hydroxyacyl-CoA dehydrogenase: Mtpalpha.
Step 27: (S)-3-Hydroxybutanoyl-CoA <=> Acetoacetyl-CoA. Reaction R01975. No gene is listed for this step.
Step 28: Acetoacetyl-CoA <=> Acetyl-CoA. 2 Acetyl-CoA <=> CoA + Acetoacetyl-CoA (R00238, EC 2.3.1.16, 2.3.1.9). Catalysed by acetyl-CoA C-acetyltransferase: Acat1, Acat2; acetyl-CoA acyltransferase 2: yip2; acetyl-CoA acyltransferase: Mtpbeta.

## Further reactions
Hexadecanoic acid <=> Palmitoyl-CoA. ATP + Hexadecanoic acid + CoA <=> AMP + Palmitoyl-CoA + Diphosphate (R01280, EC 6.2.1.3). Catalysed by long-chain-fatty-acid---CoA ligase: 122518280, Acsl (122525563); long-chain-fatty-acid---CoA ligase: bgm (122525027).
L-Palmitoylcarnitine => Palmitoyl-CoA. Palmitoyl-CoA + L-Carnitine <=> CoA + L-Palmitoylcarnitine (R01923, EC 2.3.1.21). Catalysed by carnitine O-palmitoyltransferase 1, liver isoform: whd (122520522); carnitine O-palmitoyltransferase 2: CPT2 (122516773).
Glutaryl-CoA => Crotonoyl-CoA. Glutaryl-CoA + FAD <=> FADH2 + Crotonoyl-CoA + CO2 (R02487, EC 1.3.8.6). Catalysed by glutaryl-CoA dehydrogenase: 122514361.
cis,cis-3,6-Dodecadienoyl-CoA <=> trans,cis-Lauro-2,6-dienoyl-CoA (R04756, EC 5.3.3.8). Catalysed by Delta3-Delta2-enoyl-CoA isomerase: 122518498; Delta3-Delta2-enoyl-CoA isomerase: 122519385.
Primary alcohol <=> Aldehyde. Primary alcohol + NAD+ <=> Aldehyde + NADH + H+ (R00623, EC 1.1.1.1). Catalysed by S-(hydroxymethyl)glutathione dehydrogenase / alcohol dehydrogenase: Fdh (122525299).
Aldehyde <=> Fatty acid. Aldehyde + NAD+ + H2O <=> Fatty acid + NADH + H+ (R00631, EC 1.2.1.3). Catalysed by aldehyde dehydrogenase (NAD+): 122516058, Aldh (122521946); aldehyde dehydrogenase family 7 member A1: Aldh7A1 (122519710).

## Other genes on the map
122513710: probable peroxisomal acyl-coenzyme
122516657: peroxisomal acyl-coenzyme

## Modules complete in this genome
beta-Oxidation, acyl-CoA synthesis (M00086)
beta-Oxidation (M00087)
